Organism: Pseudidiomarina homiensis. Proteins placed by automatic annotation (unreviewed entries).

Sub-pathway: dTMP from thymine
Step 1 of 2: thymidine phosphorylase (EC 2.4.2.4); pyrimidine-nucleoside phosphorylase (EC 2.4.2.2). Genes: deoA (CWI70_12290, A0A432XST5)
  thymidine + phosphate = 2-deoxy-alpha-D-ribose 1-phosphate + thymine [RHEA:16037]

Pathway: dTMP biosynthesis via salvage pathway (pyrimidine metabolism) in Pseudidiomarina homiensis.
